One subsystem of EMBL GEMs Bacillus enclensis SGD 1123, a genome-scale metabolic model of Bacillus enclensis SGD 1123: 7 reactions and 9 genes.
The model file names no subsystems; reactions are grouped by the subsystem or pathway that their identifiers have in BiGG, VMH, KEGG or MetaCyc, so a group may be only a fragment of its pathway.

reaction | equation | compartment | EC | gene rule | PMID
3-hydroxyacyl-CoA dehydratase (3-hydroxyisobutyryl-CoA) (mitochondria) | H2O + 2-Methylprop-2-enoyl-CoA → (S)-3-Hydroxyisobutyryl-CoA | cytosol | 4.2.1.17 | - | -
2 Methylprop 2 enoyl CoA  2 Methylbut 2 enoyl CoA | H2O + Trans-2-Methylbut-2-enoyl-CoA ⇌ (S)-3-Hydroxy-2-methylbutyryl-CoA | cytosol | 4.2.1.17 | WP_058297923.1 or WP_058298199.1 | -
3 hydroxyacyl CoA dehydrogenase  2 Methylacetoacetyl CoA | NAD+ + (S)-3-Hydroxy-2-methylbutyryl-CoA ⇌ H+ + NADH + 2-Methyl-3-acetoacetyl-CoA | cytosol | 1.1.1.35 | WP_074440088.1 | -
2-Methylacetyl-CoA thiolase | CoA + 2-Methyl-3-acetoacetyl-CoA → Acetyl-CoA + Propanoyl-CoA | cytosol | 2.3.1.9 | WP_032086515.1 or WP_058297677.1 | -
2-oxoisovalerate dehydrogenase (acylating; 4-methyl-2-oxopentaoate) | 4-Methyl-2-oxopentanoate + CoA + NAD+ → CO2 + NADH + Isovaleryl-CoA | cytosol | 1.2.1.25 | WP_032087775.1 and WP_058297704.1 and WP_058297705.1 and WP_058297706.1 | -
2-oxoisovalerate dehydrogenase (acylating; 3-methyl-2-oxobutanoate) | 3-Methyl-2-oxobutanoate + CoA + NAD+ → CO2 + NADH + Isobutyryl-CoA | cytosol | 1.2.1.25 | WP_032087775.1 and WP_058297704.1 and WP_058297705.1 and WP_058297706.1 | -
2-oxoisovalerate dehydrogenase (acylating; 3-methyl-2-oxopentanoate) | (S)-3-Methyl-2-oxopentanoate + CoA + NAD+ → CO2 + NADH + 2-Methylbutanoyl-CoA | cytosol | 1.2.1.25 | WP_032087775.1 and WP_058297704.1 and WP_058297705.1 and WP_058297706.1 | -

Genes: WP_058297923.1, WP_058298199.1, WP_074440088.1, WP_032086515.1, WP_058297677.1, WP_032087775.1, WP_058297704.1, WP_058297705.1, WP_058297706.1

Subsystem: Valine, leucine and isoleucine degradation